MapMan bin: Cell cycle organisation > cell cycle control > cyclin-dependent regulation > cyclin-dependent protein kinase inhibitor activities > inhibitor (KRP/ICK)
Species: Davidia involucrata
Database: MapMan bin assignment (PLAZA 5.0)
Identifier: 13.1.1.3.1
Parent bin: Cell cycle organisation > cell cycle control > cyclin-dependent regulation > cyclin-dependent protein kinase inhibitor activities

Genes assigned to this bin (9):
Dinv29977, Dinv29587, Dinv39865, Dinv19206, Dinv38246, Dinv42142, Dinv04651, Dinv23609, Dinv32957
